Carbohydrate metabolism

Organism: Selaginella moellendorffii
Source: Plant Reactome R-SMO-2883407; GO: carbohydrate metabolic process (GO:0005975)

Inferred computationally, by protein orthology, from the curated rice pathway; names of forms and residue numbers follow that pathway's proteins.

Parent pathway: Metabolism and regulation
Contains the pathways:
- CMP-KDO biosynthesis II (from D-arabinose 5-phosphate)
- Cytosolic glycolysis
- Plastid glycolysis
- Calvin cycle
- Dolichyl-diphosphooligosaccharide biosynthesis
- Stachyose biosynthesis
- Cellulose biosynthesis
- Starch biosynthesis
- Sucrose biosynthesis
- GDP-D-rhamnose biosynthesis
- GDP-L-fucose biosynthesis I (from GDP-D-mannose)
- GDP-mannose metabolism
- Peptidoglycan biosynthesis I
- UDP-D-glucuronate biosynthesis (from myo-inositol)
- UDP-D-xylose biosynthesis
- UDP-L-arabinose biosynthesis and transport
- Fructan biosynthesis
- Galactose degradation II
- Glycerol degradation I
- Mannose degradation
- Trehalose biosynthesis I
- Trehalose degradation II
- Xylan biosynthesis
- Xyloglucan biosynthesis
- Xylogalacturonan biosynthesis
- Xylose degradation

Participating genes (sub-pathways included) (197): CSLD1-1, CSLD1-2, CSLD2-1, CSLD2-2, CSLD3-1, CSLD3-2, GBSS, GT22A1, GT34B1-1, GT34B1-2, GT37A5-1, GT37A5-2, GT43A1-1, GT43A1-2, GT47A5-1, GT47A5-2, GT47C1-1, GT47C1-2, LOC9628943, LOC9628964, LOC9629150, LOC9629826, LOC9629924, LOC9630279, LOC9630805, LOC9631242, LOC9631296, LOC9631749, LOC9631859, LOC9631954, LOC9631992, LOC9632119, LOC9632291, LOC9632314, LOC9632690, LOC9632691, LOC9632795, LOC9632839, LOC9633242, LOC9634058, LOC9634376, LOC9634553, LOC9634598, LOC9635422, LOC9635485, LOC9636132, LOC9636304, LOC9636305, LOC9636402, LOC9636494, LOC9636988, LOC9637240, LOC9637752, LOC9637809, LOC9637832, LOC9638539, LOC9638899, LOC9639043, LOC9639050, LOC9639206, LOC9639379, LOC9639505, LOC9639506, LOC9639925, LOC9639943, LOC9640297, LOC9640516, LOC9640645, LOC9640740, LOC9641098, LOC9641425, LOC9641542, LOC9641582, LOC9641585, LOC9641762, LOC9641937, LOC9642056, LOC9642420, LOC9642801, LOC9642991, LOC9643730, LOC9643747, LOC9643759, LOC9643966, LOC9644360, LOC9644533, LOC9644539, LOC9644540, LOC9644910, LOC9644945, LOC9644946, LOC9645462, LOC9645870, LOC9646277, LOC9646353, LOC9646767, LOC9647211, LOC9647819, LOC9647909, LOC9648129, LOC9648140, LOC9648589, LOC9648796, LOC9648896, LOC9648902, LOC9649089, LOC9649153, LOC9649192, LOC9649357, LOC9649673, LOC9650113, LOC9650291, LOC9650297, LOC9650403, LOC9650424, LOC9651355, LOC9651363, LOC9651422, LOC9651510, LOC9651637, LOC9651680, LOC9651927, LOC9652040, LOC9652284, LOC9652452, LOC9652872, LOC9653033, LOC9653628, LOC9653656, LOC9653829, LOC9653990, LOC9654634, LOC9654804, LOC9654941, LOC9654959, LOC9654989, LOC9654997, LOC9655159, LOC9655219, LOC9655349, LOC9655391, LOC9655812, LOC9656197, LOC9656384, LOC9656492, LOC9656510, LOC9656513, LOC9656598, LOC9656630, LOC9656752, LOC9656906, LOC9657286, LOC9657435, LOC9657493, LOC9657714, LOC9657766, LOC9657905, LOC9658111, LOC9658149, LOC9658321, LOC9658931, LOC9658932, LOC9659051, LOC9659138, LOC9659692, LOC9659922, LOC9660339, LOC9660924, LOC9661465, LOC9661891, LOC9661893, LOC9662031, LOC9662338, LOC9662473, LOC9662536, LOC9662872, LOC9663029, LOC9663194, LOC9663507, RGP3-1, RGP3-2, RGP4-1, RGP4-2, SELMODRAFT_232550, SELMODRAFT_236983, SELMODRAFT_266822, SELMODRAFT_408534, SELMODRAFT_437348, SS1, SS3, Sps3, TPS1, TPS2, TPS3, TPS4, TPS5, pgi